Protein neddylation in Cephalopterus ornatus

Class: Protein modification. Proteins placed by automatic annotation (unreviewed entries).

Other members. Genes: Uba3 (CEPORN_R09221, A0A7K5UFJ9), Nae1 (CEPORN_R05140, A0A7K5UI51)
